A KEGG organism pathway
Organism: Pseudoblastomonas flavescens (Prokaryotes > Bacteria > Alphaproteobacteria > Pseudoblastomonas)
Derived from the reference map by orthology, which does not show that the pathway is active here.

## Reactions
* L-Methionine => S-Adenosyl-L-methionine. Orthophosphate + Diphosphate + S-Adenosyl-L-methionine <=> ATP + L-Methionine + H2O (R00177, EC 2.5.1.6). Catalysed by S-adenosylmethionine synthetase: metK (QQW98_06010).
* cis-beta-D-Glucosyl-2-hydroxycinnamate => cis-2-Hydroxycinnamate. cis-beta-D-Glucosyl-2-hydroxycinnamate + H2O <=> cis-2-Hydroxycinnamate + D-Glucose (R04998, EC 3.2.1.21). Catalysed by beta-glucosidase: QQW98_05605.
* 3-Dehydroshikimate => 3,5-Dehydroshikimate. 3-Dehydroshikimate + NADP+ <=> 3,5-Dehydroshikimate + NADPH + H+ (R12885, EC 1.1.1.25). Catalysed by shikimate dehydrogenase: aroE (QQW98_05070).

Name of this pathway: Biosynthesis of various plant secondary metabolites - Pseudoblastomonas flavescens
KEGG pathway aflv00999
Class: Metabolism > Biosynthesis of other secondary metabolites
